Purine and Pyrimidine Biosynthesis in Psychrobacter alimentarius PAMC 27889
Subsystem of EMBL GEMs Psychrobacter alimentarius PAMC 27889, a genome-scale metabolic model of Psychrobacter alimentarius PAMC 27889. It holds 22 reactions and 19 genes.
The model file names no subsystems; reactions are grouped by the subsystem or pathway that their identifiers have in BiGG, VMH, KEGG or MetaCyc, so a group may be only a fragment of its pathway.

- L-Aspartate + GTP + IMP -> N6-(1,2-Dicarboxyethyl)-AMP + GDP + 2 H+ + Phosphate in the cytosol. Adenylosuccinate synthase (EC 6.3.4.4), encoded by A3K91_RS03770 [WP_062844063_1].
- N6-(1,2-Dicarboxyethyl)-AMP <-> AMP + Fumarate in the cytosol. Adenylsuccinate lyase (EC 4.3.2.2), encoded by purB [WP_062844373_1].
- (S)-2-[5-Amino-1-(5-phospho-D-ribosyl)imidazole-4-carboxamido]succinate <-> 5-Amino-1-(5-Phospho-D-ribosyl)imidazole-4-carboxamide + Fumarate in the cytosol. Adenylosuccinate lyase (EC 4.3.2.2), encoded by purB [WP_062844373_1].
- 10-Formyltetrahydrofolate + 5-Amino-1-(5-Phospho-D-ribosyl)imidazole-4-carboxamide <-> 5-Formamido-1-(5-phospho-D-ribosyl)imidazole-4-carboxamide + 5,6,7,8-Tetrahydrofolate in the cytosol. Phosphoribosylaminoimidazolecarboxamide formyltransferase (EC 2.1.2.3), encoded by purH [WP_062844164_1].
- H2O + IMP <-> 5-Formamido-1-(5-phospho-D-ribosyl)imidazole-4-carboxamide in the cytosol. IMP cyclohydrolase (EC 3.5.4.10), encoded by purH [WP_062844164_1].
- 10-Formyltetrahydrofolate + N1-(5-Phospho-D-ribosyl)glycinamide <-> N2-Formyl-N1-(5-phospho-D-ribosyl)glycinamide + H+ + 5,6,7,8-Tetrahydrofolate in the cytosol. Phosphoribosylglycinamide formyltransferase (EC 2.1.2.2), encoded by purN [WP_062845980_1].
- ATP + N2-Formyl-N1-(5-phospho-D-ribosyl)glycinamide + L-Glutamine + H2O -> ADP + 2-(Formamido)-N1-(5-phospho-D-ribosyl)acetamidine + L-Glutamate + H+ + Phosphate in the cytosol. Phosphoribosylformylglycinamidine synthase (EC 6.3.5.3), encoded by purL [WP_062845795_1].
- ATP + 2-(Formamido)-N1-(5-phospho-D-ribosyl)acetamidine -> ADP + 5-amino-1-(5-phospho-D-ribosyl)imidazole + 2 H+ + Phosphate in the cytosol. Phosphoribosylaminoimidazole synthase (EC 6.3.3.1), encoded by purM [WP_062845201_1].
- L-Aspartate + Carbamoyl phosphate -> N-Carbamoyl-L-aspartate + H+ + Phosphate in the cytosol. Aspartate carbamoyltransferase (EC 2.1.3.2), encoded by A3K91_RS03135 [WP_062843964_1].
- (S)-Dihydroorotate + H2O <-> N-Carbamoyl-L-aspartate + H+ in the cytosol. Dihydroorotase (EC 3.5.2.3), encoded by pyrC [WP_062845209_1] or WP_099046718.1.
- ATP + L-Glutamine + H2O + UTP -> ADP + CTP + L-Glutamate + 2 H+ + Phosphate in the cytosol. CTP synthase (glutamine) (EC 6.3.4.2), encoded by A3K91_RS10525 [WP_062845217_1].
- (S)-Dihydroorotate + Ubiquinone-8 -> Orotate + Ubiquinol-8 in the cytosol. Dihydoorotic acid dehydrogenase (quinone8), encoded by A3K91_RS05375 [WP_062844337_1].
- Orotidine 5'-phosphate + Diphosphate <-> Orotate + 5-Phospho-alpha-D-ribose 1-diphosphate in the cytosol. Orotate phosphoribosyltransferase (EC 2.4.2.10), encoded by pyrE [WP_062845357_1].
- L-Glutamine + H2O + 5-Phospho-alpha-D-ribose 1-diphosphate -> L-Glutamate + Diphosphate + 5-Phospho-beta-D-ribosylamine in the cytosol. Glutamine phosphoribosyldiphosphate amidotransferase (EC 2.4.2.14), encoded by purF [WP_062844339_1].
- ATP + Glycine + 5-Phospho-beta-D-ribosylamine <-> ADP + N1-(5-Phospho-D-ribosyl)glycinamide + H+ + Phosphate in the cytosol. Phosphoribosylglycinamide synthase (EC 6.3.4.13), encoded by purD [WP_062845912_1].
- (S)-Dihydroorotate + Menaquinone 8 -> Menaquinol 8 + Orotate in the cytosol. Dihydroorotic acid (menaquinone-8), encoded by A3K91_RS05375 [WP_062844337_1].
- (S)-Dihydroorotate + O2 -> Hydrogen peroxide + Orotate in the cytosol. Dihydoorotic acid dehydrogenase  irreversible (EC 1.3.99.11), encoded by A3K91_RS05375 [WP_062844337_1].
- H2O + IMP + NAD+ -> H+ + NADH + Xanthosine 5'-phosphate in the cytosol. IMP dehydrogenase (EC 1.1.1.205), encoded by guaB [WP_062844749_1].
- ATP + Ammonium + Xanthosine 5'-phosphate -> AMP + GMP + 2 H+ + Diphosphate in the cytosol. GMP synthase (EC 6.3.5.2), encoded by A3K91_RS01855 [WP_062843761_1].
- ATP + L-Glutamine + H2O + Xanthosine 5'-phosphate -> AMP + L-Glutamate + GMP + 2 H+ + Diphosphate in the cytosol. GMP synthase (EC 6.3.5.2), encoded by guaA [WP_062843463_1] or A3K91_RS01855 [WP_062843761_1].
- H+ + Orotidine 5'-phosphate -> CO2 + UMP in the cytosol. Orotidine-5'-phosphate decarboxylase (EC 4.1.1.23), encoded by pyrF [WP_062844150_1].
- 5-amino-1-(5-phospho-D-ribosyl)imidazole-4-carboxylate + L-Aspartate + ATP -> (S)-2-[5-Amino-1-(5-phospho-D-ribosyl)imidazole-4-carboxamido]succinate + ADP + H+ + Phosphate in the cytosol. Phosphoribosylaminoimidazolesuccinocarboxamide synthase (EC 6.3.2.6), encoded by purC [WP_062843608_1].

Genes: purB, A3K91_RS03770, purH, A3K91_RS03135, A3K91_RS10525, A3K91_RS05375, pyrC, WP_099046718.1, purN, purF, A3K91_RS01855, guaA, guaB, pyrF, pyrE, purD, purM, purC, purL